Organism: Microlunatus soli. Proteins placed by automatic annotation (unreviewed entries).

Sub-pathway: N(1)-(5-phospho-D-ribosyl)glycinamide from 5-phospho-alpha-D-ribose 1-diphosphate
Step 1 of 2: amidophosphoribosyltransferase (EC 2.4.2.14). Genes: purF (SAMN04489812_3375, A0A1H1VVL6), purF (SAMN04489812_3664, A0A1H1WJ74)
  5-phospho-beta-D-ribosylamine + L-glutamate + diphosphate = 5-phospho-alpha-D-ribose 1-diphosphate + L-glutamine + H2O [RHEA:14905]
Step 2 of 2: phosphoribosylamine--glycine ligase (EC 6.3.4.13). Genes: purD (SAMN04489812_3312, A0A1H1VQQ0)
  5-phospho-beta-D-ribosylamine + glycine + ATP = N(1)-(5-phospho-beta-D-ribosyl)glycinamide + ADP + phosphate + H(+) [RHEA:17453]

Sub-pathway: N(2)-formyl-N(1)-(5-phospho-D-ribosyl)glycinamide from N(1)-(5-phospho-D-ribosyl)glycinamide (10-formyl THF route)
Step 1 of 1: phosphoribosylglycinamide formyltransferase 1 (EC 2.1.2.2). Genes: purN (SAMN04489812_3885, A0A1H1X0F3)
  N(1)-(5-phospho-beta-D-ribosyl)glycinamide + (6R)-10-formyltetrahydrofolate = N(2)-formyl-N(1)-(5-phospho-beta-D-ribosyl)glycinamide + (6S)-5,6,7,8-tetrahydrofolate + H(+) [RHEA:15053]

Sub-pathway: 5-amino-1-(5-phospho-D-ribosyl)imidazole from N(2)-formyl-N(1)-(5-phospho-D-ribosyl)glycinamide
Step 1 of 2: phosphoribosylformylglycinamidine synthase (EC 6.3.5.3). Genes: purL (SAMN04489812_3325, A0A1H1VRE5), purS (SAMN04489812_3321, A0A1H1VRF2)
  N(2)-formyl-N(1)-(5-phospho-beta-D-ribosyl)glycinamide + L-glutamine + ATP + H2O = 2-formamido-N(1)-(5-O-phospho-beta-D-ribosyl)acetamidine + L-glutamate + ADP + phosphate + H(+) [RHEA:17129]
Step 1 of 2: phosphoribosylformylglycinamidine synthase (EC 6.3.5.3); glutaminase (EC 3.5.1.2). Genes: purQ (SAMN04489812_3322, A0A1H1VSW6)
  N(2)-formyl-N(1)-(5-phospho-beta-D-ribosyl)glycinamide + L-glutamine + ATP + H2O = 2-formamido-N(1)-(5-O-phospho-beta-D-ribosyl)acetamidine + L-glutamate + ADP + phosphate + H(+) [RHEA:17129]
  L-glutamine + H2O = L-glutamate + NH4(+) [RHEA:15889]
Step 2 of 2: phosphoribosylformylglycinamidine cyclo-ligase (EC 6.3.3.1). Genes: purM (SAMN04489812_3377, A0A1H1VVH8)
  2-formamido-N(1)-(5-O-phospho-beta-D-ribosyl)acetamidine + ATP = 5-amino-1-(5-phospho-beta-D-ribosyl)imidazole + ADP + phosphate + H(+) [RHEA:23032]

Sub-pathway: 5-amino-1-(5-phospho-D-ribosyl)imidazole-4-carboxylate from 5-amino-1-(5-phospho-D-ribosyl)imidazole (N5-CAIR route)
Step 1 of 2: 5-(carboxyamino)imidazole ribonucleotide synthase (EC 6.3.4.18). Genes: purK (SAMN04489812_4009, A0A1H1XB87)
  5-amino-1-(5-phospho-beta-D-ribosyl)imidazole + hydrogencarbonate + ATP = 5-carboxyamino-1-(5-phospho-D-ribosyl)imidazole + ADP + phosphate + 2 H(+) [RHEA:19317]
Step 2 of 2: 5-(carboxyamino)imidazole ribonucleotide mutase (EC 5.4.99.18). Genes: purE (SAMN04489812_4010, A0A1H1XC23)
  5-carboxyamino-1-(5-phospho-D-ribosyl)imidazole + H(+) = 5-amino-1-(5-phospho-D-ribosyl)imidazole-4-carboxylate [RHEA:13193]

Sub-pathway: 5-amino-1-(5-phospho-D-ribosyl)imidazole-4-carboxamide from 5-amino-1-(5-phospho-D-ribosyl)imidazole-4-carboxylate
Step 1 of 2: phosphoribosylaminoimidazolesuccinocarboxamide synthase (EC 6.3.2.6). Genes: purC (SAMN04489812_3320, A0A1H1VQT3), purC (SAMN04489812_3564, A0A1H1WAG0)
  5-amino-1-(5-phospho-D-ribosyl)imidazole-4-carboxylate + L-aspartate + ATP = (2S)-2-[5-amino-1-(5-phospho-beta-D-ribosyl)imidazole-4-carboxamido]succinate + ADP + phosphate + 2 H(+) [RHEA:22628]
Step 2 of 2: adenylosuccinate lyase (EC 4.3.2.2). Genes: SAMN04489812_3313 (A0A1H1VS65)
  (2S)-2-[5-amino-1-(5-phospho-beta-D-ribosyl)imidazole-4-carboxamido]succinate = 5-amino-1-(5-phospho-beta-D-ribosyl)imidazole-4-carboxamide + fumarate [RHEA:23920]
  N(6)-(1,2-dicarboxyethyl)-AMP = fumarate + AMP [RHEA:16853]

Pathway: IMP biosynthesis via de novo pathway (purine metabolism) in Microlunatus soli.
